Organism: Carpinus fangiana
Source: MapMan bin assignment (PLAZA 5.0)

Genes assigned to this bin (2):
- Cfa002048
- Cfa026533

MapMan bin: Protein modification > acetylation > NatA N-terminal acetylase complex > auxiliary component NAA15
Identifier: 18.2.1.2
Parent bin: Protein modification > acetylation > NatA N-terminal acetylase complex
